Organism: Mesobacillus subterraneus. Proteins placed by automatic annotation (unreviewed entries).

Sub-pathway: L-ornithine and urea from L-arginine
Step 1 of 1: arginase (EC 3.5.3.1). Genes: UB32_18585 (A0A0D6Z4P9)
  L-arginine + H2O = urea + L-ornithine [RHEA:20569]

Pathway: urea cycle (nitrogen metabolism) in Mesobacillus subterraneus.
